Organism: Zostera marina
Source: MapMan bin assignment (PLAZA 5.0)

Ferredoxin carrier activities (3):
Zosma02g00080, Zosma02g06890, Zosma02g25250

Ferredoxin-NADP reductase (FNR) activity (5):
Zosma05g30970, Zosma05g25090, Zosma04g04550, Zosma03g28210, Zosma02g01320

MapMan bin: Photosynthesis > photophosphorylation > linear electron flow
Identifier: 1.1.5
Parent bin: Photosynthesis > photophosphorylation
Child terms with annotated genes: Photosynthesis > photophosphorylation > linear electron flow > ferredoxin electron carrier activities (3); Photosynthesis > photophosphorylation > linear electron flow > ferredoxin-NADP reductase (FNR) activity (5)
